LPS core biosynthesis in Limnobaculum parvum

Class: Bacterial outer membrane biogenesis. Proteins placed by automatic annotation (unreviewed entries).

Member: ADP-glyceromanno-heptose 6-epimerase (EC 5.1.3.20). Genes: hldD (HYN51_08990, A0A2Y9TYR5)
  ADP-D-glycero-beta-D-manno-heptose = ADP-L-glycero-beta-D-manno-heptose [RHEA:17577]
Member: lipid IVA 3-deoxy-D-manno-octulosonic acid transferase (EC 2.4.99.12); (Kdo)-lipid IVA 3-deoxy-D-manno-octulosonic acid transferase (EC 2.4.99.13). Genes: HYN51_09035 (A0A2Y9TZ06)
  lipid IVA (E. coli) + CMP-3-deoxy-beta-D-manno-octulosonate = alpha-Kdo-(2->6)-lipid IVA (E. coli) + CMP + H(+) [RHEA:28066]
  alpha-Kdo-(2->6)-lipid IVA (E. coli) + CMP-3-deoxy-beta-D-manno-octulosonate = alpha-Kdo-(2->4)-alpha-Kdo-(2->6)-lipid IVA (E. coli) + CMP + H(+) [RHEA:28062]
